# Folate biosynthesis - Lactobacillus acetotolerans
KEGG pathway lae00790
Organism: Lactobacillus acetotolerans (Prokaryotes > Bacteria > Bacilli > Lactobacillus)
Derived from the reference map by orthology, which does not show that the pathway is active here.
Class: Metabolism > Metabolism of cofactors and vitamins

[Reactions]
  Dihydropteroate => Dihydrofolate. ATP + Dihydropteroate + L-Glutamate <=> ADP + Orthophosphate + Dihydrofolate (R02237, EC 6.3.2.12, 6.3.2.17). Catalysed by dihydrofolate synthase / folylpolyglutamate synthase: LBAT_1038.
  Dihydrofolate <=> Tetrahydrofolate. Tetrahydrofolate + NAD+ <=> Dihydrofolate + NADH + H+ (R00936, EC 1.5.1.3). Catalysed by dihydrofolate reductase: LBAT_0749.
  Dihydrofolate <=> Tetrahydrofolate. Tetrahydrofolate + NADP+ <=> Dihydrofolate + NADPH + H+ (R00939, EC 1.5.1.3). Catalysed by dihydrofolate reductase: LBAT_0749.
  Dihydrofolate <=> Folate. Dihydrofolate + NAD+ <=> Folate + NADH + H+ (R02235, EC 1.5.1.3). Catalysed by dihydrofolate reductase: LBAT_0749.
  Folate => Tetrahydrofolate. Tetrahydrofolate + 2 NAD+ <=> Folate + 2 NADH + 2 H+ (R00937, EC 1.5.1.3). Catalysed by dihydrofolate reductase: LBAT_0749.
  Tetrahydrofolate <=> THF-L-glutamate. ATP + Tetrahydrofolate + L-Glutamate <=> ADP + Orthophosphate + THF-L-glutamate (R00942, EC 6.3.2.17). Catalysed by dihydrofolate synthase / folylpolyglutamate synthase: LBAT_1038.
  Folate => Tetrahydrofolate. Tetrahydrofolate + 2 NADP+ <=> Folate + 2 NADPH + 2 H+ (R00940, EC 1.5.1.3). Catalysed by dihydrofolate reductase: LBAT_0749.
  Dihydrofolate <=> Folate. Dihydrofolate + NADP+ <=> Folate + NADPH + H+ (R02236, EC 1.5.1.3). Catalysed by dihydrofolate reductase: LBAT_0749.
  7,8-Dihydrobiopterin => Tetrahydrobiopterin. Tetrahydrobiopterin + NADP+ <=> 7,8-Dihydrobiopterin + NADPH + H+ (R11765, EC 1.5.1.3). Catalysed by dihydrofolate reductase: LBAT_0749.
  THF-polyglutamate <=> THF-polyglutamate. ATP + THF-polyglutamate(n) + L-Glutamate <=> ADP + Orthophosphate + THF-polyglutamate(n+1) (R04241, EC 6.3.2.17). Catalysed by dihydrofolate synthase / folylpolyglutamate synthase: LBAT_1038.
